MapMan bin: External stimuli response > toxic compounds > heavy metal
Species: Triticum dicoccoides
Database: MapMan bin assignment (PLAZA 5.0)
Identifier: 26.7.1
Parent bin: External stimuli response > toxic compounds
Child terms with annotated genes: External stimuli response > toxic compounds > heavy metal > metallothionein (27)

External stimuli response > toxic compounds > heavy metal > metallothionein (27):
LOC119266974, LOC119270776, LOC119286084, LOC119291823, LOC119295891, LOC119295967, LOC119306570, LOC119306615, LOC119328312, TRIDC1AG003730, TRIDC1AG014000, TRIDC1AG033960, TRIDC1BG004490, TRIDC1BG036170, TRIDC1BG039430, TRIDC1BG039480, TRIDC3AG017120, TRIDC3AG075200, TRIDC3AG075260, TRIDC3AG075290, TRIDC3AG075300, TRIDC3BG012770, TRIDC3BG022540, TRIDC3BG086540, TRIDC3BG086620,
TRIDC3BG086630, TRIDC4BG022240
